# RNA biosynthesis > transcriptional regulation > transcription factor (PLATZ)

Organism: Tarenaya hassleriana
Source: MapMan bin assignment (PLAZA 5.0)

Genes assigned to this bin (22):
THA.LOC104814448, THA.LOC104798561, THA.LOC104826567, THA.LOC104802462, THA.LOC104811754, THA.LOC104813726, THA.LOC104817225, THA.LOC104806218, THA.LOC104827756, THA.LOC104815737, THA.LOC104806714, THA.LOC104815289, THA.LOC104814697, THA.LOC104813215, THA.LOC104812023, THA.LOC104825421, THA.LOC104806866, THA.LOC104826700, THA.LOC104823611, THA.LOC104826397, THA.LOC104824121, THA.LOC104812741

Identifier: 15.5.41
Parent bin: RNA biosynthesis > transcriptional regulation
